L-threonine biosynthesis in Epibacterium ulvae

Class: Amino-acid biosynthesis. Proteins placed by automatic annotation (unreviewed entries).

Sub-pathway: L-threonine from L-aspartate
Step 1 of 5: aspartate kinase (EC 2.7.2.4). Genes: SAMN04488118_102171 (A0A1G5PWM1)
  L-aspartate + ATP = 4-phospho-L-aspartate + ADP [RHEA:23776]
Step 2 of 5: aspartate-semialdehyde dehydrogenase (EC 1.2.1.11). Genes: asd (SAMN04488118_106135, A0A1G5QVY3)
  L-aspartate 4-semialdehyde + phosphate + NADP(+) = 4-phospho-L-aspartate + NADPH + H(+) [RHEA:24284]
Step 5 of 5: threonine synthase (EC 4.2.3.1). Genes: SAMN04488118_10868 (A0A1G5R3R4)
  O-phospho-L-homoserine + H2O = L-threonine + phosphate [RHEA:10840]

Not placed at a step:
Other members. Genes: SAMN04488118_105242 (A0A1G5QRR6)
